Organism: Microbacterium sediminis. Proteins placed by automatic annotation (unreviewed entries).

Sub-pathway: (S)-lactate from pyruvate
Step 1 of 1: L-lactate dehydrogenase (EC 1.1.1.27). Genes: ldh (A7J15_04710, A0A1B9NE20)
  (S)-lactate + NAD(+) = pyruvate + NADH + H(+) [RHEA:23444]

Pathway: pyruvate fermentation to lactate (fermentation) in Microbacterium sediminis.
